A KEGG organism pathway
Organism: Thermocoleostomius sinensis (Prokaryotes > Bacteria > Cyanobacteriota > Thermocoleostomius)
The steps and any description are KEGG's general ones. This genome's genes are matched to them by orthology.

## Reaction sequence 1
(1) Acetyl-CoA <=> Acetyl phosphate. Acetyl-CoA + Orthophosphate <=> CoA + Acetyl phosphate (R00230, EC 2.3.1.8). Catalysed by phosphate acetyltransferase: pta (OXH18_06450).
(2) Acetyl phosphate <=> Acetate. ATP + Acetate <=> ADP + Acetyl phosphate (R00315, EC 2.7.2.1). Catalysed by acetate kinase: OXH18_08580.

## Further reactions
- Taurine => 5-L-Glutamyl-taurine. (5-L-Glutamyl)-peptide + Taurine <=> Peptide + 5-L-Glutamyl-taurine (R01687, EC 2.3.2.2). Catalysed by gamma-glutamyltranspeptidase / glutathione hydrolase: OXH18_09445, ggt (OXH18_18710).
- L-Alanine <=> Pyruvate. L-Alanine + NAD+ + H2O <=> Pyruvate + Ammonia + NADH + H+ (R00396, EC 1.4.1.1). Catalysed by alanine dehydrogenase: ald (OXH18_04595).

The pathway described above: Taurine and hypotaurine metabolism - Thermocoleostomius sinensis
KEGG pathway tsin00430
Class: Metabolism > Metabolism of other amino acids

## Modules complete in this genome
- Phosphate acetyltransferase-acetate kinase pathway, acetyl-CoA => acetate (M00579)
